DTTP biosynthesis in Algoriphagus machipongonensis

Class: Pyrimidine metabolism. Proteins placed by automatic annotation (unreviewed entries).

Member: thymidylate synthase (EC 2.1.1.45). Genes: thyA (ALPR1_09133, A3I1W1)
  dUMP + (6R)-5,10-methylene-5,6,7,8-tetrahydrofolate = 7,8-dihydrofolate + dTMP [RHEA:12104]
